A KEGG organism pathway
Organism: Cuculus canorus (common cuckoo) (Eukaryotes > Animals > Birds > other Neoaves)
Derived from the reference map by orthology, which does not show that the pathway is active here.
Only part of this genome's gene assignments is listed here.

Genes
FUT8 (104067313): alpha-(1,6)-fucosyltransferase [K00717; EC 2.4.1.68]
B3GNT2 (104055410): N-acetyllactosaminide beta-1,3-N-acetylglucosaminyltransferase 2 [K00741; EC 2.4.1.149]
ST3GAL1 (104058497): CMP-N-acetylneuraminate-beta-galactosamide- alpha-2,3-sialyltransferase 1 [K00780; EC 2.4.3.2, 2.4.3.4]
ST3GAL3 (104057543): CMP-N-acetylneuraminate-beta-1,4-galactoside alpha-2,3-sialyltransferase isoform X1 [K00781; EC 2.4.3.6]
CHST1 (104067286): carbohydrate sulfotransferase 1 [K01022; EC 2.8.2.21]
ST3GAL2 (104067239): CMP-N-acetylneuraminate-beta-galactosamide- alpha-2,3-sialyltransferase 2 [K03368; EC 2.4.3.2, 2.4.3.4]
CHST2 (104063712): carbohydrate 6-sulfotransferase 2 [K04745; EC 2.8.2.-]
CHST4 (104061245): carbohydrate 6-sulfotransferase 4 [K04746; EC 2.8.2.-]
B4GALT1 (104059508): beta-1,4-galactosyltransferase 1 isoform X1 [K07966; EC 2.4.1.22, 2.4.1.90, 2.4.1.38, 2.4.1.-]
B4GALT2 (104057547): beta-1,4-galactosyltransferase 2 [K07967; EC 2.4.1.22, 2.4.1.90, 2.4.1.38, 2.4.1.-]
104055804: beta-1,4-galactosyltransferase 3 [K07968; EC 2.4.1.90, 2.4.1.38, 2.4.1.-]
B4GALT3 (128849395): beta-1,4-galactosyltransferase 3 [K07968; EC 2.4.1.90, 2.4.1.38, 2.4.1.-]
B4GALT4 (104055805): beta-1,4-galactosyltransferase 4 [K07969; EC 2.4.1.90, 2.4.1.275, 2.4.1.-]
B3GNT7 (104055444): beta-1,3-N-acetylglucosaminyltransferase 7 [K09664; EC 2.4.1.-]
104068337: carbohydrate 6-sulfotransferase 6 [K09671; EC 2.8.2.-]

This pathway is Glycosaminoglycan biosynthesis - keratan sulfate - Cuculus canorus (common cuckoo).
KEGG pathway cuca00533
Class: Metabolism > Glycan biosynthesis and metabolism
